A KEGG organism pathway
Organism: Vigna umbellata (ricebean) (Eukaryotes > Plants > Eudicots > Pea family)
Genes are placed on KEGG's reference pathway by orthology. The organism may not use every step.

Reaction sequence 1
Step 1: L-Tyrosine <=> 3-(4-Hydroxyphenyl)pyruvate. L-Tyrosine + 2-Oxoglutarate <=> 3-(4-Hydroxyphenyl)pyruvate + L-Glutamate (R00734, EC 2.6.1.1, 2.6.1.5). Catalysed by aspartate aminotransferase, chloroplastic: ASP5 (124825265); tyrosine aminotransferase: 124832073; aspartate aminotransferase, cytoplasmic: ASP3 (124820643); aspartate aminotransferase, mitochondrial: 124831969, ASP1 (124844149); bifunctional aspartate aminotransferase and glutamate/aspartate-prephenate aminotransferase: 124846732, 124847293.
Step 2: 3-(4-Hydroxyphenyl)pyruvate => Homogentisate. 3-(4-Hydroxyphenyl)pyruvate + Oxygen <=> Homogentisate + CO2 (R02521, EC 1.13.11.27). Catalysed by 4-hydroxyphenylpyruvate dioxygenase: PDS1 (124820942).
Step 3: Homogentisate => 4-Maleylacetoacetate. Homogentisate + Oxygen <=> 4-Maleylacetoacetate (R02519, EC 1.13.11.5). Catalysed by homogentisate 1,2-dioxygenase: HGO (124827969).
Step 4: 4-Maleylacetoacetate <=> 4-Fumarylacetoacetate (R03181, EC 5.2.1.2). Catalysed by maleylacetoacetate isomerase: LOC124824705 (124824705), LOC124824706 (124824706), LOC124828139 (124828139).
Step 5: 4-Fumarylacetoacetate => Acetoacetate + Fumarate. Acetoacetate + Fumarate <=> 4-Fumarylacetoacetate + H2O (R01364, EC 3.7.1.2). Catalysed by fumarylacetoacetase: 124832976.

Further reactions
* 3,4-Dihydroxy-L-phenylalanine => Dopamine. 3,4-Dihydroxy-L-phenylalanine <=> Dopamine + CO2 (R02080, EC 4.1.1.28). Catalysed by aromatic-L-amino-acid/L-tryptophan decarboxylase: 124836132, 124841189.
* L-Tyrosine => 3,4-Dihydroxy-L-phenylalanine. Oxygen + 2 L-Tyrosine <=> 2 3,4-Dihydroxy-L-phenylalanine (R00031, EC 1.10.3.1). Catalysed by polyphenol oxidase: 124830180, 124830181, 124832182, 124833898.
* 3,4-Dihydroxy-L-phenylalanine => Dopaquinone. Oxygen + 2 3,4-Dihydroxy-L-phenylalanine <=> 2 Dopaquinone + 2 H2O (R00045, EC 1.10.3.1). Catalysed by polyphenol oxidase: 124830180, 124830181, 124832182, 124833898.
* L-Tyrosine => Tyramine. L-Tyrosine <=> Tyramine + CO2 (R00736, EC 4.1.1.28). Catalysed by aromatic-L-amino-acid/L-tryptophan decarboxylase: 124836132, 124841189.
* Tyramine => 4-Hydroxyphenylacetaldehyde. Tyramine + H2O + Oxygen <=> 4-Hydroxyphenylacetaldehyde + Ammonia + Hydrogen peroxide (R02382, EC 1.4.3.21). Catalysed by primary-amine oxidase: LOC124819667 (124819667), 124822796, LOC124822804 (124822804), LOC124822812 (124822812), AO1 (124822821), LOC124823883 (124823883), LOC124835471 (124835471), LOC124845772 (124845772), LOC124847846 (124847846).
* 3-Fumarylpyruvate => Pyruvate + Fumarate. 3-Fumarylpyruvate + H2O <=> Fumarate + Pyruvate (R01085, EC 3.7.1.5). Catalysed by acylpyruvate hydrolase: 124823221.
* L-Tyrosine => Dopaquinone. 3,4-Dihydroxy-L-phenylalanine + L-Tyrosine + Oxygen <=> Dopaquinone + 3,4-Dihydroxy-L-phenylalanine + H2O (R02078, EC 1.10.3.1). Catalysed by polyphenol oxidase: 124830180, 124830181, 124832182, 124833898.
* 3-(4-Hydroxyphenyl)pyruvate <=> 2-Hydroxy-3-(4-hydroxyphenyl)propenoate (R03342, EC 5.3.2.1). Catalysed by phenylpyruvate tautomerase: 124839569.
* Dopamine => 3,4-Dihydroxyphenylacetaldehyde. Dopamine + H2O + Oxygen <=> 3,4-Dihydroxyphenylacetaldehyde + Ammonia + Hydrogen peroxide (R04300, EC 1.4.3.21). Catalysed by primary-amine oxidase: LOC124819667, 124822796, LOC124822804, LOC124822812, AO1, LOC124823883, LOC124835471, LOC124845772, LOC124847846.
* 3,4-Dihydroxyphenylethyleneglycol <=> 3,4-Dihydroxymandelaldehyde. 3,4-Dihydroxyphenylethyleneglycol + NAD+ <=> 3,4-Dihydroxymandelaldehyde + NADH + H+ (R04880, EC 1.1.1.1). Catalysed by alcohol dehydrogenase: LOC124821241 (124821241), LOC124821614 (124821614), LOC124840113 (124840113); S-(hydroxymethyl)glutathione dehydrogenase / alcohol dehydrogenase: HOT5 (124819598), 124823947, 124845024, 124845339; alcohol dehydrogenase class-P: LOC124819452 (124819452), LOC124821241 (124821241), LOC124821614 (124821614), LOC124822401 (124822401), LOC124840113 (124840113), LOC124841115 (124841115), LOC124842241 (124842241).

Compounds on the reference map, across all species
Pyruvate; Succinate; L-Tyrosine; Fumarate; Phenol; Acetoacetate; Succinate semialdehyde; 3,4-Dihydroxy-L-phenylalanine; Tyramine; Hydroquinone; Homogentisate; L-Noradrenaline; 2,5-Dihydroxybenzoate; 4-Hydroxyphenylacetate; L-Adrenaline; 4-Coumarate; Dopaquinone; 4-Maleylacetoacetate; 3,5-Diiodo-L-tyrosine; 4-Fumarylacetoacetate; 3,4-Dihydroxyphenylacetate; 3-(4-Hydroxyphenyl)pyruvate; Maleic acid; L-Dopachrome; Thyroxine; Rosmarinate; Maleylpyruvate; N-Methyltyramine; Triiodothyronine; 3-Fumarylpyruvate; 3-Iodo-L-tyrosine; 2-Oxohept-3-enedioate; 4-Chlorophenylacetate; Dopamine; 4-Hydroxyphenylacetaldehyde; (R)-3-(4-Hydroxyphenyl)lactate; 3,4-Dihydroxyphenylacetaldehyde; 3-(3,4-Dihydroxyphenyl)pyruvate; 5-Carboxy-2-oxohept-3-enedioate; 5,6-Dihydroxyindole-2-carboxylate; 5-Carboxymethyl-2-hydroxymuconate; 3-Amino-3-(4-hydroxyphenyl)propanoate; 2-Hydroxy-5-carboxymethylmuconate semialdehyde; 4-(L-Alanin-3-yl)-2-hydroxy-cis,cis-muconate 6-semialdehyde; 5-(L-Alanin-3-yl)-2-hydroxy-cis,cis-muconate 6-semialdehyde; 4-Hydroxyphenylacetyl-CoA; 2-Hydroxy-3-(4-hydroxyphenyl)propenoate; 3,4-Dihydroxyphenylethyleneglycol; 3,4-Dihydroxymandelaldehyde; 5,6-Dihydroxyindole; Indole-5,6-quinone; 3,4-Dihydroxymandelate; 3-Methoxy-4-hydroxyphenylacetaldehyde; Homovanillate; 3-Methoxy-4-hydroxyphenylglycolaldehyde; 3-Methoxy-4-hydroxymandelate; Gentisate aldehyde; 3-Methoxytyramine; L-Metanephrine; L-Normetanephrine; 3-Hydroxyphenylacetate; 3-Methoxy-4-hydroxyphenylethyleneglycol; 4-Hydroxyphenylacetylglutamic acid; p-Hydroxyphenylacetylglycine; 2-Hydroxyhepta-2,4-dienedioate; 2-Carboxy-2,3-dihydro-5,6-dihydroxyindole; 4-Hydroxyphenylethanol; Salidroside; Stizolobate; Stizolobinate; Hordenine; 2,4-Dihydroxyhept-2-enedioate; 3,4-Dihydroxyphenylpropanoate; Cysteinyldopa; Phaeomelanin; Eumelanin; 5,6-Indolequinone-2-carboxylic acid; (R)-3-(3,4-Dihydroxyphenyl)lactate; Atromentin

The pathway described above: Tyrosine metabolism - Vigna umbellata (ricebean)
KEGG pathway vum00350
Class: Metabolism > Amino acid metabolism

Modules complete in this genome
* Tyrosine degradation, tyrosine => homogentisate (M00044)

Related pathways
* Citrate cycle (TCA cycle); Phenylalanine metabolism; Phenylalanine, tyrosine and tryptophan biosynthesis; Pyruvate metabolism; Butanoate metabolism; Phenylpropanoid biosynthesis; Isoquinoline alkaloid biosynthesis
